Organism: Kluyvera cryocrescens. Proteins placed by automatic annotation (unreviewed entries).

Sub-pathway: isopentenyl diphosphate from 1-deoxy-D-xylulose 5-phosphate
Step 1 of 6: 1-deoxy-D-xylulose-5-phosphate reductoisomerase (EC 1.1.1.267). Genes: dxr_1 (NCTC12993_04836, A0A485BJ16)
  2-C-methyl-D-erythritol 4-phosphate + NADP(+) = 1-deoxy-D-xylulose 5-phosphate + NADPH + H(+) [RHEA:13717]
Step 3 of 6: 4-(cytidine 5'-diphospho)-2-C-methyl-D-erythritol kinase (EC 2.7.1.148). Genes: ispE (NCTC12993_05022, A0A2X3DWI9)
  4-CDP-2-C-methyl-D-erythritol + ATP = 4-CDP-2-C-methyl-D-erythritol 2-phosphate + ADP + H(+) [RHEA:18437]
Step 4 of 6: 2-C-methyl-D-erythritol 2,4-cyclodiphosphate synthase (EC 4.6.1.12). Genes: ispF (NCTC12993_02651, A0A485B440)
  4-CDP-2-C-methyl-D-erythritol 2-phosphate = 2-C-methyl-D-erythritol 2,4-cyclic diphosphate + CMP [RHEA:23864]

Pathway: isopentenyl diphosphate biosynthesis via DXP pathway (isoprenoid biosynthesis) in Kluyvera cryocrescens.
